Organism: Planococcus lenghuensis. Proteins placed by automatic annotation (unreviewed entries).

Member: UDP-glucose 4-epimerase (EC 5.1.3.2). Genes: B0X71_14730 (A0A1Q2L2E6)
  UDP-alpha-D-glucose = UDP-alpha-D-galactose [RHEA:22168]

Pathway: galactose metabolism (carbohydrate metabolism) in Planococcus lenghuensis.
